One subsystem of Gut microbiome atlas model msp_0942, a genome-scale metabolic model of Coriobacteriia bacterium CIM:MAG 1296 1 (metagenomic species pangenome msp_0942): 4 reactions.
The model file names no subsystems; reactions are grouped by the subsystem or pathway that their identifiers have in BiGG, VMH, KEGG or MetaCyc, so a group may be only a fragment of its pathway.

1. UTP:alpha-D-glucose-1-phosphate uridylyltransferase, EC 2.7.7.9
   UTP + Glucose-1-phosphate <=> PPi + UDP-glucose  (cytosol)

2. ATP:L-rhamnulose 1-phosphotransferase, EC 2.7.1.5
   ATP + L-Lyxulose <=> ADP + L-Xylulose 1-phosphate  (cytosol)

3. L-Xylulose 1-phosphate lactaldehyde-lyase, EC 4.1.2.19
   L-Xylulose 1-phosphate => Glycerone-phosphate + Glycolaldehyde  (cytosol)

4. D-mannonate hydro-lyase, EC 4.2.1.8
   D-Mannonate => H2O + 2-keto-3-deoxygluconate  (cytosol)

Subsystem: Pentose and glucuronate interconversions